palmitoyl ethanolamide biosynthesis in Ectocarpus subulatus
Subsystem of phaeogem Ectocarpus subulatus, a genome-scale metabolic model of Ectocarpus subulatus. It holds 5 reactions and 323 genes.

reaction | equation | compartment | EC | gene rule | PMID
RXN-20516 | an N-palmitoyl-phosphatidylethanolamine + H2O → palmitoyl ethanolamide + a phosphatidate + H+ | cytosol | - | (predicted_E_crouaniorum_2c_M_contig3_9055_1_vs_scaffold64) or (predicted_E_siliculosus_1a_M_contig27_8200_1_vs_scaffold64) or (predicted_A_nodosum_M_contig1485_15_2_vs_scaffold64) or (predicted_SJ08019_vs_scaffold64) or (predicted_E_fasciculatus_M_contig297_9761_1_vs_scaffold64) or (predicted_P_littoralis_Contig129_19_2_vs_scaffold64) or (predicted_S_firma_M_contig1222_1934_1_vs_scaffold64) or (predicted_Ec_08_003110_1_vs_scaffold64) or (predicted_E_crouaniorum_2c_M_contig5_14065_1_vs_scaffold64) or (predicted_Ecto_sp1_M_contig183_4293_1_vs_scaffold64) or (predicted_Ecto_sp9_F_contig6140_13828_1_vs_scaffold64) or (predicted_L_digitata_M_contig9729_1_1_vs_scaffold64) or (predicted_Ecto_sp3_F_contig10669_636_1_vs_scaffold64) or (predicted_F_serratus_M_contig1111_1054_1_vs_scaffold64) or (predicted_Ecto_sp8_S_contig3830_17608_1_vs_scaffold64) or (predicted_S_promiscuus_M_contig22_6344_1_vs_scaffold64) or (predicted_P_fluviatile_contig51_11520_1_vs_scaffold64) or (predicted_D_herbacea_M_contig38_9693_1_vs_scaffold64) or (predicted_UNPIN0005CG0570_vs_scaffold64) or (predicted_P_lacustris_contig1023_305_1_vs_scaffold64) or (predicted_C_okamuranus_04185_vs_scaffold64) or (predicted_F_mitchelliae_contig2124_5480_1_vs_scaffold64) or (predicted_C_linearis_contig21_5345_1_vs_scaffold64) or (predicted_S_dermatodea_contig3926_10461_1_vs_scaffold64) or (predicted_S_fusiforme_g9271_t1_vs_scaffold64) or (predicted_Ecto_sp6_S_contig65_15390_1_vs_scaffold64) or (predicted_S_fusiforme_g9271_t2_vs_scaffold64) or (predicted_S_latissima_F_contig920_16979_1_vs_scaffold64) | -
3-glycerophosphate acyltransferase | palmitoyl-CoA + sn-glycerol 3-phosphate → 1-palmitoyl-sn-glycerol 3-phosphate + CoA | cytosol | - | (EsuBft2376_4) or (EsuBft2787_2) or (EsuBft205_22) or (EsuBft654_17 and EsuBft402_15 and EsuBft57_17 and EsuBft334_4 and EsuBft1159_3 and EsuBft353_6 and EsuBft470_5 and EsuBft1359_3 and EsuBft2761_2 and EsuBft4194_2) or (EsuBft711_2 and EsuBft1579_6 and EsuBft2578_4) or (EsuBft3475_4 and EsuBft1579_7 and EsuBft5661_2 and EsuBft1028_9 and EsuBft1048_6 and EsuBft1960_3 and EsuBft507_10 and EsuBft1869_5 and EsuBft1674_5 and EsuBft2625_3 and EsuBft3790_3 and EsuBft791_18 and EsuBft4930_2 and EsuBft813_11 and EsuBft1998_5 and EsuBft123_25 and EsuBft913_2 and EsuBft1787_4 and EsuBft3301_2 and EsuBft99_22 and EsuBft1248_8 and EsuBft751_7 and EsuBft2578_5 and EsuBft838_8 and EsuBft2569_3 and EsuBft120_17 and EsuBft2912_4 and EsuBft2956_2 and EsuBft152_13 and EsuBft135_5) or (EsuBft1695_5) or (EsuBft716_3 and EsuBft60_19 and EsuBft5033_2 and EsuBft1799_6 and EsuBft773_8 and EsuBft218_16 and EsuBft1025_7 and EsuBft1144_2 and EsuBft326_5 and EsuBft280_8 and EsuBft3836_3 and EsuBft523_3 and EsuBft6333_2 and EsuBft1369_2 and EsuBft389_2 and EsuBft379_17 and EsuBft2605_2 and EsuBft851_2 and EsuBft350_3 and EsuBft3958_2 and EsuBft320_6 and EsuBft1451_7 and EsuBft635_13 and EsuBft44_6 and EsuBft707_5 and EsuBft1360_6 and EsuBft2367_4 and EsuBft1240_2) or (EsuBft1248_6) or (EsuBft5937_2 and EsuBft455_14) or (EsuBft1689_2 and EsuBft1243_5 and EsuBft2127_3) or (EsuBft2689_4 and EsuBft406_2) or (EsuBft1516_10 and EsuBft85_22) or (EsuBft240_2 and EsuBft150_7 and EsuBft1436_8) or (EsuBft1220_13 and EsuBft1394_8 and EsuBft144_14 and EsuBft218_18) or (EsuBft1068_3) or (EsuBft265_2 and EsuBft415_25 and EsuBft198_3) or (EsuBft632_5) or (EsuBft178_18 and EsuBft1863_5 and EsuBft2261_2 and EsuBft162_7 and EsuBft1249_14 and EsuBft904_9 and EsuBft961_8 and EsuBft552_8) or (EsuBft1422_3 and EsuBft1642_7 and EsuBft804_2 and EsuBft2752_3 and EsuBft179_18 and EsuBft2409_2 and EsuBft265_3 and EsuBft237_19 and EsuBft5529_2 and EsuBft375_8 and EsuBft218_10 and EsuBft889_13 and EsuBft4351_2 and EsuBft4275_2 and EsuBft1958_7 and EsuBft996_9 and EsuBft803_12 and EsuBft1026_8 and EsuBft3630_3 and EsuBft3392_4 and EsuBft671_7 and EsuBft1297_13 and EsuBft1702_3 and EsuBft2290_3 and EsuBft2264_4 and EsuBft2378_3 and EsuBft533_3 and EsuBft3021_2 and EsuBft2182_3 and EsuBft657_10 and EsuBft4113_3 and EsuBft265_15 and EsuBft3723_2 and EsuBft326_7) or (EsuBft813_2) or (EsuBft1859_5) or (EsuBft1011_6) or (EsuBft1436_2) or (EsuBft5669_2) or (EsuBft3099_2) or (EsuBft178_19) or (EsuBft326_2) or (EsuBft188_13) or (EsuBft707_2) or (EsuBft5518_2) or (EsuBft264_17) or (EsuBft2254_5) or (EsuBft299_3) or (EsuBft1028_4) or (EsuBft2093_4) or (EsuBft149_4) or (EsuBft1049_3) or (EsuBft881_6) or (EsuBft1760_3) or (EsuBft205_14) or (EsuBft435_13) or (EsuBft970_3) or (EsuBft2648_4) or (EsuBft262_12) or (EsuBft3795_2) or (EsuBft445_4) or (EsuBft431_20) or (EsuBft722_3) or (EsuBft613_3) or (EsuBft1667_5) or (EsuBft794_13) or (EsuBft564_8) or (EsuBft1404_7) or (EsuBft715_8) or (EsuBft2687_5) or (EsuBft1381_5) or (EsuBft99_23) or (EsuBft401_12) or (EsuBft1028_7) or (EsuBft2125_4) or (EsuBft1766_3) or (EsuBft464_13) or (EsuBft731_5) or (EsuBft672_13) or (EsuBft1030_8) or (EsuBft1609_3) or (EsuBft1654_13) or (EsuBft1842_6) or (EsuBft428_2) or (EsuBft2693_2) or (EsuBft2838_3) or (EsuBft1606_4) or (EsuBft968_4) or (EsuBft448_8) or (EsuBft1102_3) or (EsuBft199_3) or (EsuBft2494_2) or (EsuBft4100_2) or (EsuBft968_2) or (EsuBft44_39) or (EsuBft528_3) or (EsuBft1946_5) or (EsuBft70_24) or (EsuBft770_12) or (EsuBft227_25) or (EsuBft265_4) or (EsuBft3724_2) or (EsuBft732_5) or (EsuBft604_6) or (EsuBft1958_8) or (EsuBft351_15) or (EsuBft97_10) or (EsuBft712_9) or (EsuBft1248_7) or (EsuBft1504_6) or (EsuBft3590_2) or (EsuBft2927_2) or (EsuBft2519_4) or (EsuBft3212_2) or (EsuBft350_10) or (EsuBft1203_7) or (EsuBft2909_3) or (EsuBft1427_3) or (EsuBft112_10) or (EsuBft618_3) or (EsuBft6566_2) or (EsuBft580_15) or (EsuBft111_16) or (EsuBft2378_2) or (EsuBft1201_8) or (EsuBft312_9) or (EsuBft537_11) or (EsuBft3683_2) or (EsuBft698_5) or (EsuBft3535_3) or (EsuBft940_8) or (EsuBft476_10) or (EsuBft452_11) or (EsuBft153_20) or (EsuBft419_17) or (EsuBft602_9) or (EsuBft112_12) or (EsuBft1553_7) or (EsuBft2289_4) or (EsuBft878_8) or (EsuBft1885_5) or (EsuBft1264_4) or (EsuBft44_19) or (EsuBft3074_3) or (EsuBft1705_2) or (EsuBft546_10) or (EsuBft2769_2) or (EsuBft2205_3) or (EsuBft359_17) or (EsuBft701_6) or (EsuBft2014_5) or (EsuBft50_24) or (EsuBft624_10) or (EsuBft1140_3) or (EsuBft114_5) | -
RXN-20565 | an acyl-CoA + 1-palmitoyl-sn-glycerol 3-phosphate → a 1-palmitoyl-2-acyl-sn-glycerol 3-phosphate + CoA | cytosol | - | (EsuBft1112_7) or (EsuBft398_10) or (EsuBft718_7 and EsuBft718_8) or (EsuBft998_4) or (EsuBft564_13) or (EsuBft151_13) or (EsuBft532_7) or (EsuBft772_8) or (EsuBft554_25) or (EsuBft752_2) or (EsuBft1348_7) or (EsuBft718_7) or (EsuBft878_13) or (EsuBft1386_3) or (EsuBft49_12) | -
RXN-20566 | a 1-palmitoyl-2-acyl-sn-glycerol 3-phosphate + H2O → a 1-palmitoyl-2-acyl-sn-glycerol + phosphate | cytosol | - | (EsuBft1749_3) or (EsuBft175_15) or (EsuBft405_4) or (EsuBft202_6) or (EsuBft803_5) or (EsuBft132_11) or (EsuBft836_3) or (EsuBft45_23) or (EsuBft405_5) or (EsuBft405_6) or (EsuBft836_2) or (EsuBft1749_4) or (EsuBft405_7) or (EsuBft405_9) or (EsuBft405_8) or (EsuBft405_10) | -
RXN-20567 | CDP-choline + a 1-palmitoyl-2-acyl-sn-glycerol → a 1-palmitoyl-2-acyl-sn-glycero-3-phosphocholine + CMP + H+ | cytosol | - | (EsuBft264_2) or (EsuBft932_8) or (EsuBft932_8 and EsuBft264_2) or (EsuBft415_22) or (EsuBft91_11) | -